lipid-dependent phytate biosynthesis I (via Ins(1,4,5)P3)

Organism: Camptotheca acuminata
Source: CacuminataCyc enzyme list, placed on PMN pathways by enzyme name (computationally predicted pathway/genome database)

Reactions in order:
1. D-myo-inositol (1,4,5)-trisphosphate + ATP => H+ + D-myo-inositol (1,4,5,6)-tetrakisphosphate + ADP (EC 2.7.1.151; 2.7.1.151-RXN)
   no enzyme is linked to this step in the database
2. D-myo-inositol (1,4,5,6)-tetrakisphosphate + ATP => H+ + D-myo-inositol 1,3,4,5,6-pentakisphosphate + ADP (EC 2.7.1.151; RXN-7162)
   no enzyme is linked to this step in the database
3. ATP + D-myo-inositol 1,3,4,5,6-pentakisphosphate => ADP + phytate + H+ (EC 2.7.1.158; RXN-7163)
   enzyme: inositol-1,3,4,5,6-pentakisphosphate 2-kinase, encoded by CACGENE08301, CACGENE26368, CACGENE09442, CACGENE01123, CACGENE20380, CACGENE25291
4. D-myo-inositol (1,4,5,6)-tetrakisphosphate + ATP => H+ + D-myo-inositol (1,2,4,5,6)-pentakisphosphate + ADP (EC 2.7.1; RXN-7182)
   no enzyme is linked to this step in the database
   follows step 1

Genes (6): CACGENE08301, CACGENE26368, CACGENE09442, CACGENE01123, CACGENE20380, CACGENE25291

Identifier: PWY-4541
Synonyms: lipid-dependent phytic acid biosynthesis I (via Ins(1,4,5)P3); lipid-dependent InsP6 biosynthesis I (via Ins(1,4,5)P3)
Pathway class: Cyclitol Degradation; Cyclitols Biosynthesis
Linked pathways: D-myo-inositol 1,3,4,5,6-pentakisphosphate -> lipid-dependent phytate biosynthesis II (via Ins(1,3,4)P3); D-myo-inositol (1,4,5)-trisphosphate -> phospholipases

Summary (from the reference record of this pathway):
General Information: Phytate (phytic acid) is the most abundant myo-inositol phosphate (hexakisphosphate) in plant cells. Phytate serves as a storage form of myo-inositol, phosphate and mineral nutrients for utilization during seed germination and seedling growth. It is deposited within single-membrane storage organelles referred to as protein bodies and is usually present as mixed complexes with minerals (K+, Mg2+, Ca2+, Fe2+, Zn2+) known as phytin [PMID 11590064, 8744268]. Up to 80% of the total seed phosphorus is stored in phytin [PMID 15700415]. Although phytate is found in large quantities in seeds, it is also present in other plant tissues and organs such as pollen, roots, tuber and turions (for review see [PMID 14568069]). The potential of phytate to form very stable complexes with mineral and proteins confers upon this molecule its notorious antinutritional properties. Humans and monogastric animals lack the hydrolytic phytases in their digestive tract. Therefore, the high concentrations of phytate in food grains and its ability to chelate mineral cations compromise mineral absorption. Undigested phytate in animal waste also contributes to eutrophication and environmental phosphorus pollution [PMID 11590064, 11906835]. Currently, little is known of the biosynthesis of phytate. There appears to be several routes of synthesis: a lipid-dependent route which uses Ins(1,4,5)P3 produced from phosphatidylinositol 4,5-biphosphate hydrolysis by phospholipase C (see phospholipases), and a lipid-independent route relying on the phosphorylation of myo-inositol or Ins(3)P. This Pathway in Plants: In this pathway, phytate is obtained from the successive phosphorylation of Ins(1,4,5)P3. This latter compound is released from PtdIns(4,5)P2 (phosphatidylinositol 4,5-biphosphate) by the action of a specific phospholipase C. The following phosphorylation steps are catalyzed by two enzymes: an Ins(1,4,5)P3 3-/5-/6-kinase, which in Arabidopsis thaliana is encoded by two genes, AtIPK2α andAtIPK2β; and an inositol polyphosphate 2-kinase, encoded by the Arabidopsis AtIPK1 gene. All of these proteins can catalyze the conversion of several inositol phosphates.
